Pathway: Integrated stress response (ISR) signaling pathway - Actinokineospora sp. UTMC 2448
KEGG pathway actu04156
Organism: Actinokineospora sp. UTMC 2448 (Prokaryotes > Bacteria > Actinomycetota > Actinokineospora)
The steps and any description are KEGG's general ones. This genome's genes are matched to them by orthology.
Class: Cellular Processes > Cell growth and death

## Genes
* htpG (Actkin_02395): High temperature protein G [K04079]
* Actkin_00986: tRNA-Met [K14230]
* Actkin_00987: tRNA-Met [K14230]
* Actkin_01472: tRNA-Met [K14230]
* Actkin_05978: tRNA-Met [K14230]
* dnaK_4 (Actkin_06292): Heat shock protein 70 [K04043]
* groL_1 (Actkin_00463): Stress protein H5 [K04077; EC 5.6.1.7]
* groL_2 (Actkin_05863): Stress protein H5 [K04077; EC 5.6.1.7]
